AMP biosynthesis via de novo pathway in Methylobacterium durans

Class: Purine metabolism. Proteins placed by automatic annotation (unreviewed entries).

Sub-pathway: AMP from IMP
Step 1 of 2: adenylosuccinate synthase (EC 6.3.4.4). Genes: purA (DK389_06545, A0A2U8W4Q0)
  IMP + L-aspartate + GTP = N(6)-(1,2-dicarboxyethyl)-AMP + GDP + phosphate + 2 H(+) [RHEA:15753]
Step 2 of 2: adenylosuccinate lyase (EC 4.3.2.2). Genes: DK389_06520 (A0A2U8W4F7)
  (2S)-2-[5-amino-1-(5-phospho-beta-D-ribosyl)imidazole-4-carboxamido]succinate = 5-amino-1-(5-phospho-beta-D-ribosyl)imidazole-4-carboxamide + fumarate [RHEA:23920]
  N(6)-(1,2-dicarboxyethyl)-AMP = fumarate + AMP [RHEA:16853]
